D-ribose degradation in Bifidobacterium aquikefiri

Class: Carbohydrate metabolism. Proteins placed by automatic annotation (unreviewed entries).

Sub-pathway: D-ribose 5-phosphate from beta-D-ribopyranose
Step 1 of 2: D-ribose pyranase (EC 5.4.99.62). Genes: rbsD (BAQU_0385, A0A261G8I6)
  beta-D-ribopyranose = beta-D-ribofuranose [RHEA:25432]
Step 2 of 2: ribokinase (EC 2.7.1.15). Genes: rbsK (BAQU_0525, A0A261G8Y6), rbsK (BAQU_0389, A0A261G975)
  D-ribose + ATP = D-ribose 5-phosphate + ADP + H(+) [RHEA:13697]
